PpGpp biosynthesis in Xanthomonas albilineans GPE PC73

Class: Purine metabolism. Proteins placed by automatic annotation (unreviewed entries).

Sub-pathway: ppGpp from GDP
Step 1 of 1: guanosine-3',5'-bis(diphosphate) 3'-diphosphatase (EC 3.1.7.2). Genes: spoT (XALc_0799, D2UC49)
  guanosine 3',5'-bis(diphosphate) + H2O = GDP + diphosphate + H(+) [RHEA:14253]
